EIF5A hypusination in Tulasnella calospora MUT 4182

Class: Protein modification. Proteins placed by automatic annotation (unreviewed entries).

Member: deoxyhypusine monooxygenase (EC 1.14.99.29). Genes: LIA1 (M407DRAFT_245504, A0A0C3KIU2)
  [eIF5A protein]-deoxyhypusine + AH2 + O2 = [eIF5A protein]-hypusine + A + H2O [RHEA:14101]
